EMBL GEMs Halomonas taeanensis BH539: Glycolysis
Organism: Halomonas taeanensis BH539
3 reactions and 4 genes.
The model file names no subsystems; reactions are grouped by the subsystem or pathway that their identifiers have in BiGG, VMH, KEGG or MetaCyc, so a group may be only a fragment of its pathway.

reaction | equation | compartment | EC | gene rule | PMID
Dehydrogluconokinase | ATP + 2 H+ + 2-Dehydro-D-gluconate → ADP + 6-Phospho-2-dehydro-D-gluconate | cytosol | 2.7.1.13 | WP_092528009.1 | -
Phosphogluconate 2 dehydrogenase | Nicotinamide adenine dinucleotide phosphate - reduced + 6-Phospho-2-dehydro-D-gluconate ⇌ 6-Phospho-D-gluconate + 2 H+ + Nicotinamide adenine dinucleotide phosphate | cytosol | 1.1.1.43 | WP_092528012.1 | -
GADktpp | Flavin adenine dinucleotide oxidized [cytosol] + D-Gluconate [periplasm] ⇌ Flavin adenine dinucleotide reduced [cytosol] + 2-Dehydro-D-gluconate [periplasm] | several | 1.1.99.3 | WP_092522388.1 and WP_092529104.1 | -

Genes: WP_092528009.1, WP_092522388.1, WP_092529104.1, WP_092528012.1